Organism: Galdieria sulphuraria
Source: MapMan bin assignment (Mercator4 X4, Ensembl Plants 39)

CPFS5/CFIm25 component (1):
- Gasu_00780 (uncharacterized protein)

MapMan bin: RNA processing > RNA 3'-end polyadenylation > Cleavage Factor I (CF-Im) complex
Identifier: 16.2.5
Parent bin: RNA processing > RNA 3'-end polyadenylation
Child terms with annotated genes: RNA processing > RNA 3'-end polyadenylation > Cleavage Factor I (CF-Im) complex > CPFS5/CFIm25 component (1)
